Glycosylphosphatidylinositol-anchor biosynthesis in Buphagus erythrorhynchus

Class: Glycolipid biosynthesis. Proteins placed by automatic annotation (unreviewed entries).

Member: phosphatidylinositol N-acetylglucosaminyltransferase (EC 2.4.1.198). Genes: Piga (BUPERY_R10720, A0A7L3H778)
  a 1,2-diacyl-sn-glycero-3-phospho-(1D-myo-inositol) + UDP-N-acetyl-alpha-D-glucosamine = a 6-(N-acetyl-alpha-D-glucosaminyl)-1-(1,2-diacyl-sn-glycero-3-phospho)-1D-myo-inositol + UDP + H(+) [RHEA:14789]
Other members. Genes: Pigm (BUPERY_R05447, A0A7L3GV67), Pigh (BUPERY_R06240, A0A7L3GYG7), Pigl (BUPERY_R00164, A0A7L3H0D4), Pigk (BUPERY_R02985, A0A7L3H1H9), Pigf (BUPERY_R04067, A0A7L3H1Z0), Pigp (BUPERY_R01538, A0A7L3HBU2), Pigx (BUPERY_R06724, A0A7L3HND0), Pigc (BUPERY_R10074, A0A7L3HPY5), Pigw (BUPERY_R06582, A0A7L3HTN9)
